Longevity regulating pathway - multiple species in Kluyveromyces marxianus
Subsystem of ecModel_batch_curated (Yeast-Species-GEMs, ec_Kluyveromyces_marxianus_GEM), a genome-scale metabolic model of Kluyveromyces marxianus. It holds 8 reactions and 9 genes.

1. adenylate cyclase (r_0147), EC 4.6.1.1
   ATP → 3',5'-cyclic AMP + diphosphate  (cytoplasm)
   Genes: CYR1

2. catalase (r_0256), EC 1.11.1.6
   2 hydrogen peroxide → 2 H2O + oxygen  (peroxisome)
   Genes: CTA1

3. nicotinamidase (r_0781), EC 3.5.1.19
   H2O + nicotinamide → ammonium + nicotinate  (cytoplasm)
   Genes: PNC1

4. catalase (No1) (r_0255No1)
   2 hydrogen peroxide + 3.268e-10 prot_W0TDD2 → 2 H2O + oxygen  (cytoplasm)
   Genes: CTT1

5. NAD nucleosidase nuclear (arm) (arm_r_0767)
   H2O + NAD → pmet_r_0767  (nucleus)
   Genes: SIR2 or HST4 or HST1 or HST3 or HST2

6. NAD nucleosidase nuclear (No1) (r_0767No1)
   pmet_r_0767 [nucleus] + 2.0129e-05 prot_W0T789 [cytoplasm] → ADP-ribose [nucleus] + H+ [nucleus] + nicotinamide [nucleus]
   Genes: SIR2

7. NAD nucleosidase nuclear (No2) (r_0767No2)
   pmet_r_0767 [nucleus] + 2.0129e-05 prot_W0TGI2 [cytoplasm] → ADP-ribose [nucleus] + H+ [nucleus] + nicotinamide [nucleus]
   Genes: HST4

8. NAD nucleosidase nuclear (No3) (r_0767No3)
   pmet_r_0767 [nucleus] + 2.0129e-05 prot_W0T5G4 [cytoplasm] → ADP-ribose [nucleus] + H+ [nucleus] + nicotinamide [nucleus]